Organism: Aquilegia oxysepala
Source: MapMan bin assignment (PLAZA 5.0)

Genes assigned to this bin (1):
- Aqoxy12s037

MapMan bin: Protein biosynthesis > organelle machinery > mitochondrial ribosome > small ribosomal subunit proteome > component mtRPS14
Identifier: 17.7.1.2.12
Parent bin: Protein biosynthesis > organelle machinery > mitochondrial ribosome > small ribosomal subunit proteome
